# Toll-like receptor signaling pathway - Falco cherrug (Saker falcon)
KEGG pathway fch04620
Organism: Falco cherrug (Saker falcon) (Eukaryotes > Animals > Birds > Falconiformes)
Derived from the reference map by orthology, which does not show that the pathway is active here.
Class: Organismal Systems > Immune system

Interactions and regulation (reference wiring, genes placed by orthology):
  Key: -> activation, -| inhibition, => induced expression, =| repressed expression, --- binding, -+- dissociation, ..> indirect effect, -/- lost interaction, ... state change.
  102060012 [TLR1] --- TLR2
  TLR2 -> RAC1; the complex of MYD88 + TOLLIP + TIRAP
  RAC1 -> PIK3CD group (PIK3CD, PIK3CB, PIK3CA, PIK3R1, PIK3R3, PIK3R2)
  PIK3CD group -> AKT2/AKT1/AKT3 (indirect effect)
  AKT2/AKT1/AKT3 -> NFKB1 (indirect effect)
  NFKB1 => 102050776 [IL1B]; IL6; IL12A/IL12B/114014855 [IL12B]; 102051634 [IL8]/102056940 [IL8]; 102046369 [CCL5]; 102046204 [CCL4]/102048973 [CCL4]/102046032 [CCL4]
  LY96 --- TLR4
  TLR4 -> MYD88; TICAM2
  TICAM2 -> TICAM1
  TICAM1 -> TRAF3; the complex of TRAF6 + RIPK1
  the complex of TRAF6 + RIPK1 -> MAP3K7
  MAP3K7 -> IKBKB; MAP2K3/MAP2K6; MAP2K4/102048069 [MAP2K7] (phosphorylation)
  IKBKB phosphorylates NFKBIA
  NFKBIA -| NFKB1
  MAP2K4/102048069 [MAP2K7] phosphorylates MAPK10/MAPK9/MAPK8
  MAPK10/MAPK9/MAPK8 phosphorylates JUN
  JUN => 102050776 [IL1B]; IL6; IL12A/IL12B/114014855 [IL12B]; 102051634 [IL8]/102056940 [IL8]; 102046369 [CCL5]; 102046204 [CCL4]/102048973 [CCL4]/102046032 [CCL4]
  MAP2K3/MAP2K6 phosphorylates MAPK14 group (MAPK14, MAPK13, MAPK12, MAPK11)
  MAPK14 group -> JUN
  TRAF3 -> the complex of TBK1 + IKBKE
  the complex of TBK1 + IKBKE -> IRF7 (phosphorylation)
  IRF7 => IFNK/102059593 [IFNA]
  MYD88 -> IRAK4; FADD
  FADD -> CASP8
  IRAK4 -> TRAF6
  TRAF6 -> MAP3K7; IRF5
  IRF5 => 102050776 [IL1B]; IL6; IL12A/IL12B/114014855 [IL12B]; 102051634 [IL8]/102056940 [IL8]; 102046369 [CCL5]; IFNK/102059593 [IFNA]
  IRF5 is linked to 102046204 [CCL4]/102048973 [CCL4]/102046032 [CCL4] (relation type not given)
  102054436 [TLR6] --- TLR2
  the complex of MYD88 + TIRAP -> TRAF6
  TAB1 --- TAB2; MAP3K7
  the complex of IKBKB + CHUK -> NFKB1
  TLR5 -> MYD88
  RIPK1 -| TRAF6
  MAP3K8 -| NFKB1
  MAP3K8 phosphorylates MAP2K1/MAP2K2
  MAP2K1/MAP2K2 phosphorylates MAPK1
  MAPK1 -> JUN
  TLR3 -> TICAM1
  TLR7 --- MYD88
  IRAK4 --- TRAF6
  TRAF6 -> IRF7 (phosphorylation)
  SPP1 -> IRF7
  CHUK phosphorylates IRF7
  IFNK/102059593 [IFNA] -> IFNAR1/IFNAR2
  IFNAR1/IFNAR2 -> JAK1; TYK2
  TYK2 -> the complex of STAT2 + STAT1
  JAK1 -> the complex of STAT2 + STAT1

Genes:
  102060012: toll-like receptor 1 [K05398]
  TLR2 (102051584): toll-like receptor 2 isoform X4 [K10159]
  102054436: toll-like receptor 1 [K10169]
  LY96 (102051156): lymphocyte antigen 96 isoform X1 [K05400]
  TLR3 (102054311): toll-like receptor 3 [K05401]
  TLR4 (102055613): toll-like receptor 4 isoform X1 [K10160]
  TLR5 (102046548): toll-like receptor 5 isoform X4 [K10168]
  TLR7 (102053276): toll-like receptor 7 [K05404]
  CTSK (102049655): LOW QUALITY PROTEIN: cathepsin K [K01371; EC 3.4.22.38]
  RAC1 (102049998): ras-related C3 botulinum toxin substrate 1 isoform X2 [K04392]
  PIK3CD (102049812): phosphatidylinositol 4,5-bisphosphate 3-kinase catalytic subunit delta isoform isoform X1 [K00922; EC 2.7.1.153]
  PIK3CB (102057414): phosphatidylinositol 4,5-bisphosphate 3-kinase catalytic subunit beta isoform [K00922; EC 2.7.1.153]
  PIK3CA (102049197): phosphatidylinositol 4,5-bisphosphate 3-kinase catalytic subunit alpha isoform [K00922; EC 2.7.1.153]
  PIK3R1 (102056135): phosphatidylinositol 3-kinase regulatory subunit alpha isoform X1 [K02649]
  PIK3R3 (102059517): phosphatidylinositol 3-kinase regulatory subunit gamma isoform X2 [K02649]
  PIK3R2 (102057083): phosphatidylinositol 3-kinase regulatory subunit beta [K02649]
  AKT2 (102060018): RAC-beta serine/threonine-protein kinase [K04456; EC 2.7.11.1]
  AKT1 (102055811): RAC-alpha serine/threonine-protein kinase [K04456; EC 2.7.11.1]
  AKT3 (102050094): RAC-gamma serine/threonine-protein kinase isoform X1 [K04456; EC 2.7.11.1]
  TOLLIP (102053124): toll-interacting protein isoform X1 [K05402]
  MYD88 (102049997): myeloid differentiation primary response protein MyD88 [K04729]
  TIRAP (102047793): toll/interleukin-1 receptor domain-containing adapter protein [K05403]
  FADD (102055286): FAS-associated death domain protein isoform X1 [K02373]
  CASP8 (106630990): caspase-8 isoform X1 [K04398; EC 3.4.22.61]
  IRAK4 (102057320): interleukin-1 receptor-associated kinase 4 isoform X1 [K04733; EC 2.7.11.1]
  TRAF6 (102058044): TNF receptor-associated factor 6 isoform X1 [K03175; EC 2.3.2.27]
  TAB1 (102056178): TGF-beta-activated kinase 1 and MAP3K7-binding protein 1 [K04403]
  TAB2 (102047715): TGF-beta-activated kinase 1 and MAP3K7-binding protein 2 isoform X1 [K04404]
  MAP3K7 (102058816): mitogen-activated protein kinase kinase kinase 7 isoform X1 [K04427; EC 2.7.11.25]
  CHUK (102053491): inhibitor of nuclear factor kappa-B kinase subunit alpha isoform X2 [K04467; EC 2.7.11.10]
  IKBKB (102058892): inhibitor of nuclear factor kappa-B kinase subunit beta [K07209; EC 2.7.11.10]
  NFKBIA (102051665): NF-kappa-B inhibitor alpha isoform X1 [K04734]
  NFKB1 (102049462): nuclear factor NF-kappa-B p105 subunit isoform X1 [K02580]
  MAP3K8 (102055830): mitogen-activated protein kinase kinase kinase 8 [K04415; EC 2.7.11.25]
  MAP2K1 (102053397): dual specificity mitogen-activated protein kinase kinase 1 isoform X1 [K04368; EC 2.7.12.2]
  MAP2K2 (102049695): dual specificity mitogen-activated protein kinase kinase 2 [K04369; EC 2.7.12.2]
  MAPK1 (102048221): LOW QUALITY PROTEIN: mitogen-activated protein kinase 1 [K04371; EC 2.7.11.24]
  MAP2K3 (102052703): LOW QUALITY PROTEIN: dual specificity mitogen-activated protein kinase kinase 3 [K04432; EC 2.7.12.2]
  MAP2K6 (102053088): dual specificity mitogen-activated protein kinase kinase 6 [K04433; EC 2.7.12.2]
  MAP2K4 (102047307): dual specificity mitogen-activated protein kinase kinase 4 isoform X3 [K04430; EC 2.7.12.2]
  102048069: dual specificity mitogen-activated protein kinase kinase 7 [K04431; EC 2.7.12.2]
  MAPK14 (102059377): mitogen-activated protein kinase 14 isoform X1 [K04441; EC 2.7.11.24]
  MAPK13 (102054359): mitogen-activated protein kinase 13 isoform X1 [K04441; EC 2.7.11.24]
  MAPK12 (102051874): mitogen-activated protein kinase 12 isoform X1 [K04441; EC 2.7.11.24]
  MAPK11 (102052038): mitogen-activated protein kinase 11 [K04441; EC 2.7.11.24]
  MAPK10 (102054176): mitogen-activated protein kinase 10 isoform X1 [K04440; EC 2.7.11.24]
  MAPK9 (102055660): mitogen-activated protein kinase 9 isoform X2 [K04440; EC 2.7.11.24]
  MAPK8 (102047380): mitogen-activated protein kinase 8 isoform X1 [K04440; EC 2.7.11.24]
  JUN (102050406): transcription factor AP-1 [K04448]
  102050776: interleukin-1 receptor antagonist protein [K04519]
  IL6 (102047657): interleukin-6 [K05405]
  IL12A (102047690): interleukin-12 subunit alpha [K05406]
  IL12B (102046968): interleukin-12 subunit beta [K05425]
  114014855: interleukin-12 subunit beta-like [K05425]
  102051634: interleukin-8 [K10030]
  102056940: interleukin-8-like [K10030]
  102046369: C-C motif chemokine 5-like [K12499]
  102046204: C-C motif chemokine 4-like [K12964]
  102048973: C-C motif chemokine 4-like [K12964]
  102046032: C-C motif chemokine 4 homolog [K12964]
  TICAM2 (102052408): LOW QUALITY PROTEIN: TIR domain-containing adapter molecule 2 [K05409]
  TICAM1 (102046422): TIR domain-containing adapter molecule 1 [K05842]
  RIPK1 (102058820): receptor-interacting serine/threonine-protein kinase 1 [K02861; EC 2.7.11.1]
  IRF5 (102049457): interferon regulatory factor 5 [K09446]
  IRF7 (102060208): interferon regulatory factor 7 isoform X1 [K09447]
  SPP1 (102054986): osteopontin [K06250]
  IKBKE (102050482): LOW QUALITY PROTEIN: inhibitor of nuclear factor kappa-B kinase subunit epsilon [K07211; EC 2.7.11.10]
  TBK1 (102051211): serine/threonine-protein kinase TBK1 isoform X1 [K05410; EC 2.7.11.10]
  TRAF3 (102057349): TNF receptor-associated factor 3 isoform X1 [K03174]
  CD40 (102059987): tumor necrosis factor receptor superfamily member 5 [K03160]
  CD80 (102049492): LOW QUALITY PROTEIN: T-lymphocyte activation antigen CD80 [K05412]
  CD86 (102052355): T-lymphocyte activation antigen CD86 isoform X3 [K05413]
  102059593: interferon omega-1 [K05414]
  IFNK (114016448): interferon kappa [K05414]
  IFNAR1 (102054913): interferon alpha/beta receptor 1 [K05130]
  IFNAR2 (102055258): interferon alpha/beta receptor 2 [K05131]
  JAK1 (102048655): LOW QUALITY PROTEIN: tyrosine-protein kinase JAK1 [K11217; EC 2.7.10.2]
  TYK2 (102058589): non-receptor tyrosine-protein kinase TYK2 [K11219; EC 2.7.10.2]
  STAT1 (102054689): signal transducer and activator of transcription 1-alpha/beta isoform X1 [K11220]
  STAT2 (106630923): signal transducer and activator of transcription 2 [K11221]
